Organism: Malus domestica
Source: MapMan bin assignment (PLAZA 5.0)

Genes assigned to this bin (24):
MD08G1221100, MD09G1273500, MD07G1000800, MD16G1196700, MD15G1411800, MD11G1282300, MD11G1011100, MD08G1015300, MD03G1007900, MD06G1215100, MD13G1196200, MD08G1015200, MD11G1179700, MD03G1018400, MD11G1282100, MD08G1021700, MD02G1320100, MD11G1282000, MD15G1363600, MD11G1282400, MD15G1181100, MD10G1180600, MD16G1196800, MD07G1177100

MapMan bin: Cell wall organisation > cell wall proteins > hydroxyproline-rich glycoprotein activities > arabinogalactan-protein activities > Xylogen-type arabinogalactan protein (XYP/XYLP)
Identifier: 21.4.1.1.4
Parent bin: Cell wall organisation > cell wall proteins > hydroxyproline-rich glycoprotein activities > arabinogalactan-protein activities
